Regulon: GRMZM2G139700 targets
Species: Zea mays
Database: PlantRegMap
Family: NAC
Method: promoter scan with the factor's binding motif, no further support

Genes with the motif in their promoter (296):
GRMZM2G127739 AC196278.2_FG003 GRMZM2G090675 GRMZM2G014392 GRMZM2G005260 GRMZM2G455817 GRMZM2G126079 GRMZM2G159357 GRMZM2G148709 GRMZM5G890081 GRMZM2G701585 GRMZM2G095094 GRMZM2G312069 GRMZM5G841928 GRMZM2G401609 GRMZM2G017804 AC204009.3_FG009 AC183888.4_FG008 GRMZM2G071448 GRMZM5G814851 AC216199.3_FG003 GRMZM2G102681 GRMZM2G062554 GRMZM2G174807 GRMZM2G401581
GRMZM2G096389 GRMZM2G341036 GRMZM2G031278 GRMZM2G034709 GRMZM2G085713 GRMZM2G356128 GRMZM2G338928 GRMZM2G110258 GRMZM2G352023 GRMZM2G171707 GRMZM2G029478 GRMZM2G174572 AC190858.3_FG005 GRMZM2G433528 GRMZM2G166833 GRMZM2G010933 GRMZM2G034015 GRMZM2G167630 GRMZM5G830250 GRMZM2G314292 GRMZM2G028763 AC205154.3_FG001 GRMZM2G434157 GRMZM2G421934 GRMZM2G158918
GRMZM2G053622 GRMZM2G123987 GRMZM2G129243 AC211478.3_FG004 GRMZM2G300119 GRMZM2G104876 GRMZM2G090738 GRMZM2G405690 GRMZM2G083655 GRMZM2G079768 GRMZM5G898269 GRMZM2G396397 GRMZM2G168956 GRMZM2G346113 GRMZM2G469747 GRMZM2G155561 GRMZM2G163184 GRMZM2G463705 GRMZM5G801666 GRMZM2G173040 GRMZM2G703460 GRMZM2G091061 GRMZM2G180704 CPPS2 GRMZM2G022470
GRMZM5G836182 GRMZM2G163883 GRMZM5G821828 GRMZM2G453739 GRMZM2G121117 GRMZM2G407189 GRMZM2G096303 GRMZM2G541230 GRMZM2G120151 GRMZM2G168629 GRMZM2G146965 GRMZM2G456487 GRMZM2G025783 GRMZM2G041724 GRMZM2G112003 GRMZM2G082198 GRMZM2G079231 GRMZM5G845018 GRMZM5G837538 GRMZM2G106790 GRMZM2G161792 GRMZM2G040902 GRMZM2G459224 GRMZM2G129175 GRMZM2G429759
GRMZM2G423643 GRMZM2G419826 GRMZM2G350628 GRMZM2G362785 GRMZM2G019251 GRMZM2G104076 GRMZM2G107380 GRMZM2G105429 GRMZM2G030636 GRMZM2G086553 GRMZM2G356714 GRMZM2G075315 GRMZM2G051502 GRMZM2G144890 GRMZM2G126367 GRMZM2G700443 GRMZM2G314546 GRMZM2G104396 GRMZM2G145152 GRMZM2G179848 GRMZM2G400439 GRMZM2G115105 GRMZM2G346168 GRMZM2G080565 AC195980.2_FG004
GRMZM2G152000 GRMZM2G179346 GRMZM2G057451 GRMZM5G875051 GRMZM2G476323 GRMZM2G701839 GRMZM2G569921 GRMZM5G803419 GRMZM2G129298 GRMZM2G156578 GRMZM2G168987 GRMZM5G820912 GRMZM2G079638 GRMZM2G559822 GRMZM2G133428 GRMZM2G017682 GRMZM5G803952 GRMZM2G440902 GRMZM2G171476 GRMZM2G159542 GRMZM2G123842 AC199705.3_FG008 GRMZM2G172734 GRMZM2G071475 GRMZM2G090542
GRMZM2G119737 GRMZM2G398755 GRMZM2G115939 GRMZM2G485603 GRMZM2G174990 GRMZM2G154278 AC226221.2_FG011 GRMZM2G110908 GRMZM2G120016 GRMZM2G003869 GRMZM2G017557 AC191578.3_FG003 GRMZM2G016370 GRMZM2G077008 GRMZM2G473104 GRMZM2G012600 GRMZM2G013695 GRMZM2G460958 GRMZM2G001173 GRMZM2G303147 GRMZM2G149824 GRMZM2G461557 GRMZM2G024499 GRMZM2G412577 GRMZM2G313678
GRMZM2G116271 GRMZM2G134982 GRMZM2G103013 GRMZM2G390429 GRMZM2G058630 GRMZM2G435338 GRMZM5G898939 GRMZM2G164482 GRMZM5G876146 AC191708.3_FG001 GRMZM2G167786 AC217401.3_FG002 GRMZM2G476636 AC205703.4_FG006 GRMZM2G406101 GRMZM2G069177 GRMZM2G122028 GRMZM2G087769 GRMZM2G144071 GRMZM2G092391 GRMZM2G170299 GRMZM2G302873 GRMZM2G146163 GRMZM2G145162 GRMZM2G174449
AC203332.3_FG001 GRMZM2G093408 GRMZM2G129431 GRMZM2G350410 GRMZM2G034651 GRMZM2G108259 GRMZM2G034929 GRMZM2G122306 GRMZM2G095323 GRMZM2G112154 GRMZM2G051782 AC190772.4_FG011 GRMZM2G005954 GRMZM2G079339 GRMZM2G075456 GRMZM5G824524 GRMZM2G045779 GRMZM2G061912 GRMZM2G098869 GRMZM5G880102 AC209734.3_FG005 GRMZM2G437827 GRMZM2G159741 GRMZM2G091433 GRMZM2G399112
GRMZM2G161146 GRMZM2G130149 GRMZM2G054139 GRMZM2G159295 GRMZM2G096247 GRMZM2G111657 GRMZM2G064597 GRMZM2G041746 GRMZM2G000737 GRMZM2G063253 GRMZM2G042539 GRMZM2G445296 GRMZM2G371030 AC197377.3_FG001 GRMZM5G850567 GRMZM2G319169 GRMZM2G057328 GRMZM2G397540 GRMZM2G360794 GRMZM2G130062 GRMZM2G451672 GRMZM2G026969 GRMZM2G009510 GRMZM2G176085 GRMZM2G351786
GRMZM2G144173 GRMZM2G081943 GRMZM2G131448 GRMZM2G080199 GRMZM2G453805 GRMZM2G111425 GRMZM2G034810 GRMZM2G057743 GRMZM2G152587 GRMZM2G447504 GRMZM2G129300 GRMZM2G033491 AC213463.3_FG007 GRMZM2G067373 GRMZM2G003796 GRMZM2G057416 GRMZM2G018062 GRMZM2G033352 GRMZM2G033138 GRMZM2G060798 GRMZM2G172602 GRMZM2G155836 GRMZM2G058098 GRMZM2G701337 GRMZM2G379445
GRMZM2G131820 GRMZM2G174145 GRMZM2G049538 GRMZM2G176774 GRMZM2G388882 GRMZM2G088501 GRMZM2G125196 GRMZM2G336437 GRMZM2G035944 GRMZM2G177863 GRMZM2G008556 GRMZM2G078033 GRMZM2G084762 GRMZM2G096391 AC185605.3_FG003 GRMZM2G124229 GRMZM2G368861 GRMZM2G107807 GRMZM2G125432 GRMZM2G300955 GRMZM2G145226
